One subsystem of EMBL GEMs Anaeromyxobacter dehalogenans 2CP 1, a genome-scale metabolic model of Anaeromyxobacter dehalogenans 2CP 1: 3 reactions and 5 genes.
The model file names no subsystems; reactions are grouped by the subsystem or pathway that their identifiers have in BiGG, VMH, KEGG or MetaCyc, so a group may be only a fragment of its pathway.

- Glycolate + O2 → Glyoxylate + Hydrogen peroxide in the cytosol. Glycolate oxidase (EC 1.1.3.15), encoded by WP_012633237.1 or (WP_012634107.1 and WP_012634108.1 and WP_012634109.1).
- Glyoxylate + H2O + NAD+ → 2 H+ + NADH + Oxalate in the cytosol. Glyoxylate oxidase, encoded by WP_012633157.1.
- Glyoxylate + L-Serine ⇌ Glycine + Hydroxypyruvate in the cytosol. Serine-glyoxilate aminotransferase (EC 2.6.1.45), no gene assigned.

Genes: WP_012633157.1, WP_012633237.1, WP_012634107.1, WP_012634108.1, WP_012634109.1

Subsystem: Glyoxylate and dicarboxylate metabolism